# Carbohydrate metabolism > starch metabolism > biosynthesis > starch synthase activities > granule-bound starch (amylose) synthase

Organism: Cenchrus purpureus
Source: MapMan bin assignment (PLAZA 5.0)

Genes assigned to this bin (2):
- GWHGAORA047369
- GWHGAORA008915

Identifier: 3.2.2.4.6
Parent bin: Carbohydrate metabolism > starch metabolism > biosynthesis > starch synthase activities
